Pathway: Folate transport and metabolism - Symphalangus syndactylus (siamang)
KEGG pathway ssyn04981
Organism: Symphalangus syndactylus (siamang) (Eukaryotes > Animals > Mammals > Primates)
Genes are placed on KEGG's reference pathway by orthology. The organism may not use every step.
Class: Organismal Systems > Digestive system

Genes:
* DHFR2 (129471702): dihydrofolate reductase [K00287; EC 1.5.1.3]
* DHFR (129492852): dihydrofolate reductase [K00287; EC 1.5.1.3]
* MTHFD1 (129487773): methylenetetrahydrofolate dehydrogenase (NADP+) / methenyltetrahydrofolate cyclohydrolase / formyltetrahydrofolate synthetase [K00288; EC 1.5.1.5, 3.5.4.9, 6.3.4.3]
* BHMT (129493055): betaine-homocysteine S-methyltransferase [K00544; EC 2.1.1.5]
* BHMT2 (129493056): homocysteine S-methyltransferase [K00547; EC 2.1.1.10]
* MTR (129458003): 5-methyltetrahydrofolate--homocysteine methyltransferase [K00548; EC 2.1.1.13]
* TYMS (129459737): thymidylate synthase [K00560; EC 2.1.1.45]
* SHMT1 (129462229): glycine hydroxymethyltransferase [K00600; EC 2.1.2.1]
* SHMT2 (129466042): glycine hydroxymethyltransferase [K00600; EC 2.1.2.1]
* FPGS (129478853): folylpolyglutamate synthase [K01930; EC 6.3.2.17]
* MTHFS (129482168): 5-formyltetrahydrofolate cyclo-ligase [K01934; EC 6.3.3.2]
* 129481899: solute carrier organic anion transporter family, member 1B [K05043]
* SLCO1B1 (129483277): solute carrier organic anion transporter family, member 1B [K05043]
* 129483278: solute carrier organic anion transporter family, member 1B [K05043]
* ABCC1 (129468180): ATP-binding cassette, subfamily C (CFTR/MRP), member 1 [K05665; EC 7.6.2.3]
* ABCC2 (129467579): ATP-binding cassette, subfamily C (CFTR/MRP), member 2 [K05666]
* ABCC3 (129470577): ATP-binding cassette, subfamily C (CFTR/MRP), member 3 [K05667]
* ABCC5 (134733098): ATP-binding cassette, subfamily C (CFTR/MRP), member 5 [K05668]
* ABCC4 (129463594): ATP-binding cassette, subfamily C (CFTR/MRP), member 4 [K05673]
* ABCG2 (129492140): ATP-binding cassette, subfamily G (WHITE), member 2 [K05681]
* SLC22A6 (129490388): MFS transporter, OCT family, solute carrier family 22 (organic anion transporter), member 6 [K08203]
* SLC22A8 (129490449): MFS transporter, OCT family, solute carrier family 22 (organic anion transporter), member 8 [K08205]
* FOLR2 (129484576): folate receptor [K13649]
* FOLR1 (129484577): folate receptor [K13649]
* FOLR3 (129484578): folate receptor [K13649]
* SLCO2B1 (129484630): solute carrier organic anion transporter family, member 2B [K14352]
* FOLH1 (129484719): glutamate carboxypeptidase II (folate hydrolase 1) [K14592; EC 3.4.17.21]
* SLC19A1 (129483108): solute carrier family 19 (folate transporter), member 1 [K14609]
* SLC46A1 (129470386): MFS transporter, PCFT/HCP family, solute carrier family 46 (folate transporter), member 1 [K14613]
* MTHFR (129471863): methylenetetrahydrofolate reductase (NADPH) [K25004; EC 1.5.1.53]
